Trehalose biosynthesis in Rubrobacter taiwanensis

Class: Glycan biosynthesis. Proteins placed by automatic annotation (unreviewed entries).

Member: trehalose-phosphatase (EC 3.1.3.12). Genes: otsB (E0L93_11225, A0A4R1BG59)
  alpha,alpha-trehalose 6-phosphate + H2O = alpha,alpha-trehalose + phosphate [RHEA:23420]
Other members. Genes: treZ (E0L93_00655, A0A4R1BSV7)
